Type IVB secretion/DNA transfer system in Dolosigranulum pigrum KPL3911

Genome GCF_017655965.1 (Bacilli); 1 of 7 orthologous groups present.

- DotG, Type IVB secretion/DNA transfer system protein DotG/IcmE, contains pentapeptide repeats (COG1357): FE337_RS03985 (WP_208966721.1, 223 aa)
Not found in this genome: DotC (COG6034), DotD (COG6035), DotE (COG6036), DotF (COG6037), DotH (COG6038), DotN (COG6039)
